# RNA biosynthesis > RNA polymerase II-dependent transcription > transcription initiation > TFIIh basal transcription factor complex > core module > component TFB1

Organism: Chenopodium quinoa
Source: MapMan bin assignment (PLAZA 5.0)

Genes assigned to this bin (2):
- AUR62015172
- LOC110702000 (probable RNA polymerase II transcription factor B subunit 1-1)

Identifier: 15.3.3.5.1.4
Parent bin: RNA biosynthesis > RNA polymerase II-dependent transcription > transcription initiation > TFIIh basal transcription factor complex > core module
